# Other glycan degradation - Cyclobacterium marinum
KEGG pathway cmr00511
Organism: Cyclobacterium marinum (Prokaryotes > Bacteria > Bacteroidota > Cyclobacterium)
Genes are placed on KEGG's reference pathway by orthology. The organism may not use every step.
Class: Metabolism > Glycan biosynthesis and metabolism

Genes
* Cycma_3733: hypothetical protein [K01186; EC 3.2.1.18]
* Cycma_3805: glycosyl hydrolase BNR repeat-containing protein [K01186; EC 3.2.1.18]
* Cycma_0180: Glycoside hydrolase, family 20, catalytic core [K12373; EC 3.2.1.52]
* Cycma_3404: Glycoside hydrolase, family 20, catalytic core [K12373; EC 3.2.1.52]
* Cycma_5097: Glycoside hydrolase, family 20, catalytic core [K12373; EC 3.2.1.52]
* Cycma_2188: coagulation factor 5/8 type domain protein [K01206; EC 3.2.1.51]
* Cycma_2352: glycoside hydrolase family 29 (alpha-L-fucosidase) [K01206; EC 3.2.1.51]
* Cycma_3491: coagulation factor 5/8 type domain protein [K01206; EC 3.2.1.51]
* Cycma_1055: glycoside hydrolase family 65 central catalytic [K15923; EC 3.2.1.51]
* Cycma_0348: peptidase T2 asparaginase 2 [K01444; EC 3.5.1.26]
